L-glutamate biosynthesis via GLT pathway in Gossypium darwinii

Class: Amino-acid biosynthesis. Proteins placed by automatic annotation (unreviewed entries).

Sub-pathway: L-glutamate from 2-oxoglutarate and L-glutamine (NAD(+) route)
Step 1 of 1: glutamate synthase (NADH) (EC 1.4.1.14). Genes: ES288_D12G292600v1 (A0A5D2ADB0), ES288_D08G122700v1 (A0A5D2BIB9), ES288_A12G283500v1 (A0A5D2EDY7)
  2 L-glutamate + NAD(+) = L-glutamine + 2-oxoglutarate + NADH + H(+) [RHEA:13753]
